Pathway: Two-component system - Microbulbifer aggregans
KEGG pathway micc02020
Organism: Microbulbifer aggregans (Prokaryotes > Bacteria > other Gammaproteobacteria > Microbulbifer)
Projected from a reference pathway through KEGG orthologs, so not all of it need apply to this organism.
Class: Environmental Information Processing > Signal transduction

## Interactions and regulation (reference wiring, genes placed by orthology)
- Key: -> activation, -| inhibition, => induced expression, =| repressed expression, --- binding, -+- dissociation, ..> indirect effect, -/- lost interaction, ... state change.
- Orthophosphate is linked to phoR (relation type not given)
- phoR -> phoB (phosphorylation)
- phoB => phoA_1/phoA_2
- Magnesium cation is linked to phoQ (relation type not given)
- phoQ -> phoP (phosphorylation)
- Polymyxin B is linked to phoQ (relation type not given)
- ompR_3 => mucD_2/hhoB
- AUP74_02075 [csrA] => barA_2/barA_1
- barA_2/barA_1 -> uvrY (phosphorylation)
- Nitrogen is linked to glnL (relation type not given)
- glnL -> glnG (phosphorylation)
- glnG => puuA_1 group (puuA_1, glnA, puuA_4, puuA_2, puuA_3)
- walK -> the complex of zraR_2 + rpoN (phosphorylation)
- the complex of zraR_2 + rpoN => pilE1/pilE_3
- the complex of pctB + frzE + cheW -> walR; afsQ1 (phosphorylation)
- ypdA -> lytR (phosphorylation)
- rsbP -| AUP74_02191 [hsbA] (phosphorylation)

## Genes
- phoR (AUP74_00842): Phosphate regulon sensor protein PhoR [K07636; EC 2.7.13.3]
- phoB (AUP74_00841): Phosphate regulon transcriptional regulatory protein PhoB [K07657]
- phoA_1 (AUP74_00772): Alkaline phosphatase precursor [K01077; EC 3.1.3.1]
- phoA_2 (AUP74_00773): Alkaline phosphatase precursor [K01077; EC 3.1.3.1]
- pld (AUP74_01078): Phospholipase D precursor [K01113; EC 3.1.3.1]
- pstS1 (AUP74_00062): Phosphate-binding protein PstS 1 precursor [K02040]
- pstS (AUP74_00853): Phosphate-binding protein PstS precursor [K02040]
- phoQ (AUP74_03211): Virulence sensor histidine kinase PhoQ [K07637; EC 2.7.13.3]
- phoP (AUP74_03212): Transcriptional regulatory protein PhoP [K07660]
- ompR_3 (AUP74_03165): Transcriptional regulatory protein OmpR [K07662]
- mucD_2 (AUP74_03100): putative periplasmic serine endoprotease DegP-like precursor [K04771; EC 3.4.21.107]
- hhoB (AUP74_00290): Putative serine protease HhoB precursor [K04771; EC 3.4.21.107]
- cusB (AUP74_00858): Cation efflux system protein CusB precursor [K07798]
- cusA (AUP74_00857): Cation efflux system protein CusA [K07787]
- ctaA (AUP74_00956): Heme A synthase [K02259; EC 1.17.99.9]
- dnaA (AUP74_00905): Chromosomal replication initiator protein DnaA [K02313]
- kdpD (AUP74_01425): Sensor protein KdpD [K14980; EC 2.7.13.3]
- vanX (AUP74_02812): D-alanyl-D-alanine dipeptidase [K08641; EC 3.4.13.22]
- maeA (AUP74_02741): NAD-dependent malic enzyme [K00027; EC 1.1.1.38]
- ypdA (AUP74_01109): Sensor histidine kinase YpdA [K08082; EC 2.7.13.3]
- lytR (AUP74_01110): Sensory transduction protein LytR [K08083]
- ybhF_1 (AUP74_01352): putative ABC transporter ATP-binding protein YbhF [K09697; EC 7.2.2.4]
- AUP74_01353: ABC-2 family transporter protein [K09696]
- barA_2 (AUP74_03091): Signal transduction histidine-protein kinase BarA [K07678; EC 2.7.13.3]
- barA_1 (AUP74_02495): Signal transduction histidine-protein kinase BarA [K07678; EC 2.7.13.3]
- uvrY (AUP74_02465): Response regulator UvrY [K07689]
- AUP74_02075: hypothetical protein [K03563]
- ampC (AUP74_03259): Beta-lactamase precursor [K01467; EC 3.5.2.6]
- AUP74_01193: hypothetical protein [K07346]
- AUP74_01192: hypothetical protein [K07346]
- AUP74_01194: Fimbrial Usher protein [K07347]
- glnD (AUP74_03155): Bifunctional uridylyltransferase/uridylyl-removing enzyme [K00990; EC 2.7.7.59]
- glnL (AUP74_00724): Nitrogen regulation protein NR(II) [K07708; EC 2.7.13.3]
- glnG (AUP74_00723): Nitrogen regulation protein NR(I) [K07712]
- puuA_1 (AUP74_01683): Gamma-glutamylputrescine synthetase PuuA [K01915; EC 6.3.1.2]
- glnA (AUP74_00726): Glutamine synthetase [K01915; EC 6.3.1.2]
- puuA_4 (AUP74_03289): Gamma-glutamylputrescine synthetase PuuA [K01915; EC 6.3.1.2]
- puuA_2 (AUP74_02615): Gamma-glutamylputrescine synthetase PuuA [K01915; EC 6.3.1.2]
- puuA_3 (AUP74_03010): Gamma-glutamylputrescine synthetase PuuA [K01915; EC 6.3.1.2]
- zraR_3 (AUP74_01669): Transcriptional regulatory protein ZraR [K07713]
- fadA_3 (AUP74_02416): 3-ketoacyl-CoA thiolase [K00626; EC 2.3.1.9]
- fadI (AUP74_03310): 3-ketoacyl-CoA thiolase [K00626; EC 2.3.1.9]
- thlA (AUP74_03386): Acetyl-CoA acetyltransferase [K00626; EC 2.3.1.9]
- fadA_1 (AUP74_00505): Putative acyltransferase [K00626; EC 2.3.1.9]
- walK (AUP74_01447): Sensor protein kinase WalK [K02668; EC 2.7.13.3]
- zraR_2 (AUP74_01446): Transcriptional regulatory protein ZraR [K02667]
- rpoN (AUP74_00004): RNA polymerase sigma-54 factor [K03092]
- pilE1 (AUP74_03352): Fimbrial protein precursor [K02650]
- pilE_3 (AUP74_03354): Fimbrial protein precursor [K02650]
- wspC (AUP74_01012): putative biofilm formation methyltransferase WspC [K00575; EC 2.1.1.80]
- pctB (AUP74_01154): Methyl-accepting chemotaxis protein PctB [K02660]
- cheW (AUP74_01153): Chemotaxis protein CheW [K02659]
- frzE (AUP74_01155): Gliding motility regulatory protein [K06596]
- walR (AUP74_01151): Transcriptional regulatory protein WalR [K02657]
- afsQ1 (AUP74_01152): Transcriptional regulatory protein AfsQ1 [K02658]
- AUP74_01156: CheW-like domain protein [K06598]
- vfr (AUP74_01307): Cyclic AMP receptor-like protein [K10914]
- crp (AUP74_00230): cAMP-activated global transcriptional regulator CRP [K10914]
- AUP74_02546: Cyclic nucleotide-binding domain protein [K10914]
- AUP74_01515: Cyclic nucleotide-binding domain protein [K10914]
- glsA1 (AUP74_02696): Glutaminase 1 [K01425; EC 3.5.1.2]
- petA (AUP74_03394): Ubiquinol-cytochrome c reductase iron-sulfur subunit [K00411; EC 7.1.1.8]
- fbcH (AUP74_03393): Cytochrome b/c1 [K00412]
- AUP74_01911: hypothetical protein [K00404; EC 7.1.1.9]
- AUP74_01912: Cytochrome C oxidase, mono-heme subunit/FixO [K00405]
- AUP74_01913: Cbb3-type cytochrome oxidase component FixQ [K00407]
- ccoP2 (AUP74_01914): Cbb3-type cytochrome c oxidase subunit CcoP2 [K00406]
- appC (AUP74_00242): Cytochrome bd-II ubiquinol oxidase subunit 1 [K00425; EC 7.1.1.7]
- appB (AUP74_00243): Cytochrome bd-II ubiquinol oxidase subunit 2 [K00426; EC 7.1.1.7]
- tolC (AUP74_00441): Outer membrane protein TolC precursor [K12340]
- wecB (AUP74_01782): UDP-N-acetylglucosamine 2-epimerase [K01791; EC 5.1.3.14]
- wbpA (AUP74_01783): UDP-N-acetyl-D-glucosamine 6-dehydrogenase [K02472; EC 1.1.1.336]
- AUP74_00128: fec operon regulator FecR [K07165]
- rsbP (AUP74_02192): Phosphoserine phosphatase RsbP [K20977]
- AUP74_02191: hypothetical protein [K20978]
